# Cytoskeleton organisation > nuclear dynamics > nuclear shape determination > regulatory factor (NEAP)

Organism: Utricularia gibba
Source: MapMan bin assignment (PLAZA 5.0)

Genes assigned to this bin (3):
- unitig_22.g5801
- unitig_26.g8997
- unitig_26.g8998

Identifier: 20.4.3.3
Parent bin: Cytoskeleton organisation > nuclear dynamics > nuclear shape determination
